Organism: Cucumis sativus. PlantSEED functional roles with their genes and reactions; genes were assigned by protein similarity to curated Arabidopsis enzymes.

UDP-arabinose 4-epimerase (EC 5.1.3.5)
  genes: Cucsa.048560.1, Cucsa.167540.1
  UDP-L-arabinose <=> UDP-xylose
UDP-sugar pyrophosphorylase (EC 2.7.7.64)
  genes: Cucsa.328110.1, Cucsa.048760.1
  UTP + H+ + beta-L-Arabinose 1-phosphate <=> PPi + UDP-L-ARABINOSE
  PPi + UDPgalacturonate <=> UTP + H+ + D-Galacturonate 1-phosphate
  UTP + H+ + 1-Phospho-alpha-D-glucuronate <=> PPi + UDPglucuronate
L-arabinokinase (EC 2.7.1.46)
  genes: Cucsa.311220.1, Cucsa.397710.1
  ATP + alpha-L-Arabinose <=> ADP + H+ + beta-L-Arabinose 1-phosphate

PlantSEED subsystem: UDP-L-arabinose biosynthesis.
Class: Carbohydrates
MetaCyc pathways covered: UDP-β-L-arabinose biosynthesis I (from UDP-α-D-xylose); UDP-β-L-arabinose biosynthesis II (from β-L-arabinose)